Pathway: Other glycan degradation - Xanthomonas rydalmerensis
KEGG pathway xry00511
Organism: Xanthomonas rydalmerensis (Prokaryotes > Bacteria > other Gammaproteobacteria > Xanthomonas)
Projected from a reference pathway through KEGG orthologs, so not all of it need apply to this organism.
Only part of this genome's gene assignments is listed here.
Class: Metabolism > Glycan biosynthesis and metabolism

[Genes]
- galA (QN244_04215): beta-galactosidase [K01190; EC 3.2.1.23]
- galA (QN244_14975): beta-galactosidase [K01190; EC 3.2.1.23]
- QN244_06350: family 20 glycosylhydrolase [K12373; EC 3.2.1.52]
